PD-L1(CD274) glycosylation and translocation to plasma membrane

Organism: Bos taurus
Source: Reactome R-BTA-9931295

Inferred computationally, by protein orthology, from the curated human pathway; names of forms and residue numbers follow that pathway's proteins.

Evidence (PubMed): 36719382, 27572267, 31305264, 30118680, 29438695

Part of: Regulation of PD-L1(CD274) Post-translational modification

Steps, following the curated links (steps without a link are placed after those that make their inputs):

Step 1. IL6-activated JAK1 phosphorylates CD274
CD274 [endoplasmic reticulum membrane] + ATP [endoplasmic reticulum lumen] -> ADP [endoplasmic reticulum lumen] + phospho-CD274 {O-phospho-L-threonine at 112} [endoplasmic reticulum membrane]
Catalyst: p-Y1034-JAK1 [endoplasmic reticulum lumen], protein tyrosine kinase activity (EC 2.7.10.2)
Where:
  p-Y1034-JAK1: with O4'-phospho-L-tyrosine at 1034
Evidence (PubMed): 31305264
Follows, from another pathway: JAK activation (in Activation of STAT3 by cadherin engagement)

Step 2. CD274 N-linked glycosylation in ER
CD274 [endoplasmic reticulum membrane] + glycan G00008 [lumenal side of endoplasmic reticulum membrane] -> CD274 {N-glycosylated residue at 192, N-glycosylated residue at 200, N-glycosylated residue at 219} [endoplasmic reticulum membrane]
Catalyst: OST complex [endoplasmic reticulum membrane], dolichyl-diphosphooligosaccharide-protein glycotransferase activity (EC 2.4.99.18)
Activated by: phospho-CD274 {O-phospho-L-threonine at 112} [endoplasmic reticulum membrane]
Inhibited by: phospho-CD274 {O-phospho-L-serine at 184, O-phospho-L-threonine at 180} [endoplasmic reticulum membrane]
Where:
  OST complex = any of OST-A, OST-B
  OST-A = complex of OST Subcomplex I, OST Subcomplex III, OST-A Subcomplex II
  OST Subcomplex I = complex of TMEM258, RPN1
  OST Subcomplex III = complex of RPN2, DDOST, DAD1
  OST-A Subcomplex II = complex of A0A3Q1M8C3, STT3A, OSTC
  OST-B = complex of OST Subcomplex I, OST-B Subcomplex II, OST Subcomplex III
  OST-B Subcomplex II = complex of MAGT1,TUSC3, A0A3Q1M8C3, STT3B
  MAGT1,TUSC3 = any of MAGT1, TUSC3
Evidence (PubMed): 27572267, 29765039, 31305264
Follows, from another pathway: JAK activation (in Activation of STAT3 by cadherin engagement)
Followed by: step 3

Step 3. Transport of N-glycosylated CD274 to Golgi
CD274 {N-glycosylated residue at 192, N-glycosylated residue at 200, N-glycosylated residue at 219} [endoplasmic reticulum membrane] -> CD274 {N-glycosylated residue at 192, N-glycosylated residue at 200, N-glycosylated residue at 219} [Golgi membrane]
Evidence (PubMed): 27572267, 30118680
Followed by: step 4

Step 4. B3GNT3 mediated CD274 glycosylation in Golgi
UDP-GlcNAc [Golgi lumen] + CD274 {N-glycosylated residue at 192, N-glycosylated residue at 200, N-glycosylated residue at 219} [Golgi membrane] -> UDP [Golgi lumen] + CD274 {O-(N-acetylamino)galactosyl-L-serine} [Golgi membrane]
Catalyst: B3GNT3 [Golgi membrane], N-acetyllactosaminide beta-1,3-N-acetylglucosaminyltransferase activity (EC 2.4.1.149)
Where:
  UDP-GlcNAc = UDP-N-acetyl-alpha-D-glucosamine(2-)
Evidence (PubMed): 29438695, 33718036
Followed by: step 5

Step 5. MIB2-mediated K63-ubiquitination of CD274
CD274 {O-(N-acetylamino)galactosyl-L-serine} [Golgi membrane] + K63polyUb [cytosol] -> CD274 {ubiquitinylated lysine} [Golgi membrane]
Catalyst: MIB2 [Golgi membrane], ubiquitin protein ligase activity (EC 2.3.2.-)
Evidence (PubMed): 36719382
Followed by: step 6

Step 6. K63-Ub-polyLacNac-Glycosylated CD274 transport to plasma membrane
CD274 {ubiquitinylated lysine} [Golgi membrane] -> CD274 {O-(N-acetylamino)galactosyl-L-serine} [plasma membrane]
Evidence (PubMed): 36719382, 32504749

Step 7. PD-1 binds PD-L1,PD-L2
PD-L1,PD-L2 + A0A3Q1MQR6 -> PDCD1:PD-L1,PD-L2
Location: plasma membrane
Inhibited by: PDCD1:PDCD1 inhibitors
Where:
  PD-L1,PD-L2 = any of PDCD1LG2, CD274 {O-(N-acetylamino)galactosyl-L-serine}
  PDCD1:PD-L1,PD-L2 = complex of PD-L1,PD-L2, A0A3Q1MQR6
  PDCD1:PDCD1 inhibitors = complex of PDCD1 inhibitors, A0A3Q1MQR6
  PDCD1 inhibitors = any of REGN2810 (TWIN), MDX-1106 (7335), camrelizumab (9758)
Evidence (PubMed): 12893276, 17968013

Members (20): 7335, 9758, A0A3Q1M8C3, A0A3Q1MQR6, B3GNT3, CD274, DAD1, DDOST, JAK1, MAGT1, MIB2, OSTC, PDCD1LG2, RPN1, RPN2, STT3A, STT3B, TMEM258, TUSC3, TWIN